Pathway: Carbon fixation in photosynthetic organisms - Haemophilus sp. oral taxon 036
KEGG pathway hay00710
Organism: Haemophilus sp. oral taxon 036 (Prokaryotes > Bacteria > other Gammaproteobacteria > Haemophilus)
Projected from a reference pathway through KEGG orthologs, so not all of it need apply to this organism.
Class: Metabolism > Energy metabolism

CAM (Crassulacean acid metabolism), dark (module M00168, complete in this genome)
1) Phosphoenolpyruvate + CO2 => Oxaloacetate. Orthophosphate + Oxaloacetate <=> H2O + Phosphoenolpyruvate + CO2 (R00345, EC 4.1.1.31). Catalysed by phosphoenolpyruvate carboxylase: C3V42_08385.
2) Oxaloacetate => (S)-Malate. (S)-Malate + NAD+ <=> Oxaloacetate + NADH + H+ (R00342, EC 1.1.1.37). Catalysed by malate dehydrogenase: C3V42_01285.

Reductive pentose phosphate cycle (Calvin cycle) (module M00165, partly present)
1) CO2 + D-Ribulose 1,5-bisphosphate => 3-Phospho-D-glycerate. Reaction R00024. No gene is listed for this step.
2) 3-Phospho-D-glycerate => 3-Phospho-D-glyceroyl phosphate. ATP + 3-Phospho-D-glycerate <=> ADP + 3-Phospho-D-glyceroyl phosphate (R01512, EC 2.7.2.3). Catalysed by phosphoglycerate kinase: C3V42_04840.
3) 3-Phospho-D-glyceroyl phosphate => D-Glyceraldehyde 3-phosphate. D-Glyceraldehyde 3-phosphate + Orthophosphate + NAD+ <=> 3-Phospho-D-glyceroyl phosphate + NADH + H+ (R01061, EC 1.2.1.12). Catalysed by glyceraldehyde 3-phosphate dehydrogenase (phosphorylating): gap (C3V42_07520).
4) D-Glyceraldehyde 3-phosphate <=> Glycerone phosphate (R01015, EC 5.3.1.1). Catalysed by triosephosphate isomerase (TIM): C3V42_04040.
5) D-Glyceraldehyde 3-phosphate + Glycerone phosphate => D-Fructose 1,6-bisphosphate. D-Fructose 1,6-bisphosphate <=> Glycerone phosphate + D-Glyceraldehyde 3-phosphate (R01068, EC 4.1.2.13). Catalysed by fructose-bisphosphate aldolase, class II: C3V42_04845.
6) D-Fructose 1,6-bisphosphate => D-Fructose 6-phosphate. D-Fructose 1,6-bisphosphate + H2O <=> D-Fructose 6-phosphate + Orthophosphate (R00762, EC 3.1.3.11). Catalysed by fructose-1,6-bisphosphatase II: glpX (C3V42_03950); fructose-1,6-bisphosphatase I: C3V42_00865.
7) D-Fructose 6-phosphate + D-Glyceraldehyde 3-phosphate <=> D-Erythrose 4-phosphate + D-Xylulose 5-phosphate (R01067, EC 2.2.1.1). Catalysed by transketolase: tkt (C3V42_05670).
8) D-Erythrose 4-phosphate + Glycerone phosphate => Sedoheptulose 1,7-bisphosphate. Sedoheptulose 1,7-bisphosphate <=> Glycerone phosphate + D-Erythrose 4-phosphate (R01829, EC 4.1.2.13). Catalysed by fructose-bisphosphate aldolase, class II: C3V42_04845.
9) From the product of step 7: D-Erythrose 4-phosphate + D-Fructose 6-phosphate => Sedoheptulose 7-phosphate + D-Glyceraldehyde 3-phosphate. Sedoheptulose 7-phosphate + D-Glyceraldehyde 3-phosphate <=> D-Erythrose 4-phosphate + D-Fructose 6-phosphate (R08575, EC 2.2.1.2). Catalysed by transaldolase: tal (C3V42_05660).
10) From the product of step 8: Sedoheptulose 1,7-bisphosphate => Sedoheptulose 7-phosphate. Reaction R01845. No gene is listed for this step.
11) Sedoheptulose 7-phosphate + D-Glyceraldehyde 3-phosphate <=> D-Ribose 5-phosphate + D-Xylulose 5-phosphate (R01641, EC 2.2.1.1). Catalysed by transketolase: tkt.
12) D-Ribose 5-phosphate <=> D-Ribulose 5-phosphate (R01056, EC 5.3.1.6). Catalysed by ribose 5-phosphate isomerase A: C3V42_02855.
13) From the product of step 11: D-Xylulose 5-phosphate => D-Ribulose 5-phosphate. D-Ribulose 5-phosphate <=> D-Xylulose 5-phosphate (R01529, EC 5.1.3.1). Catalysed by ribulose-phosphate 3-epimerase: C3V42_04535.
14) D-Ribulose 5-phosphate => D-Ribulose 1,5-bisphosphate. Reaction R01523. No gene is listed for this step.

Further reactions
  Oxaloacetate => Phosphoenolpyruvate. ATP + Oxaloacetate <=> ADP + Phosphoenolpyruvate + CO2 (R00341, EC 4.1.1.49). Catalysed by phosphoenolpyruvate carboxykinase (ATP): pckA (C3V42_05695).
  (S)-Malate <=> Pyruvate + CO2. (S)-Malate + NADP+ <=> Pyruvate + CO2 + NADPH + H+ (R00216, EC 1.1.1.40). Catalysed by malate dehydrogenase (oxaloacetate-decarboxylating)(NADP+): C3V42_00945.

Modules complete in this genome
  CAM (Crassulacean acid metabolism), dark (M00168)
